# Lactiplantibacillus plantarum TMW 1.1623

Carbohydrate-active enzymes of this genome, by CAZy family (locus or protein name [GenBank protein]).
Taxonomy ID: 1590
Lineage: cellular organisms; Bacteria; Bacillati; Bacillota; Bacilli; Lactobacillales; Lactobacillaceae; Lactiplantibacillus
Glycoside Hydrolases (GH) in 48 proteins; GlycosylTransferases (GT) in 29 proteins; Carbohydrate Esterases (CE) in 1 proteins; Carbohydrate-Binding Modules (CBM) in 16 proteins

GH1
  BIZ34_14215 [ARO10682.1]
  BIZ34_11230 [ARO10145.1]
  BIZ34_14275 [ARO10693.1]
  BIZ34_12195 [ARO10318.1]
  BIZ34_05625 [ARO09174.1]
  BIZ34_11225 [ARO10144.1]
  BIZ34_12695 [ARO10409.1]
  BIZ34_01775 [ARO08536.1]
  BIZ34_14280 [ARO10694.1]
GH2
  BIZ34_14080 [ARO10656.1]
GH13
  BIZ34_00690 [ARO08336.1]
  BIZ34_00115 [ARO08228.1]
  BIZ34_13040 [ARO10469.1]
  BIZ34_09515 [ARO10902.1]
  BIZ34_01040 [ARO08400.1]
  BIZ34_00775 [ARO08352.1]
  BIZ34_00715 [ARO08341.1]
  BIZ34_00760 [ARO08349.1]
GH25
  BIZ34_07075 [ARO10866.1]
  BIZ34_11380 [ARO10170.1]
  BIZ34_04550 [ARO09003.1]
GH25+CBM50
  BIZ34_09815 [ARO10907.1]
  BIZ34_05475 [ARO09150.1]
GH31
  BIZ34_14310 [ARO10699.1]
GH32
  BIZ34_00750 [ARO08347.1]
GH36
  BIZ34_14090 [ARO10658.1]
GH38
  BIZ34_13090 [ARO10478.1]
GH42
  BIZ34_14015 [ARO10644.1]
GH65
  BIZ34_00725 [ARO08343.1]
  BIZ34_00130 [ARO08231.1]
  BIZ34_14295 [ARO10696.1]
  BIZ34_06915 [ARO09403.1]
GH73
  BIZ34_12770 (fragment) [ARO10423.1]
  BIZ34_04465 [ARO08990.1]
  BIZ34_12765 (fragment) [ARO10422.1]
  BIZ34_10700 [ARO10047.1]
GH78
  BIZ34_14035 [ARO10647.1]
  BIZ34_14025 [ARO10645.1]
GH85+CBM32
  BIZ34_00730 [ARO08344.1]
GH126
  BIZ34_02870 [ARO10808.1]
GH170
  BIZ34_11185 [ARO10136.1]
  BIZ34_14210 [ARO10681.1]
GHnc
  BIZ34_09840 [ARO10908.1]
  BIZ34_05440 [ARO09145.1]
GT2
  BIZ34_08285 [ARO09650.1]
  BIZ34_14775 [ARO10977.1]
  BIZ34_06045 [ARO09254.1]
  BIZ34_02885 [ARO08723.1]
  BIZ34_10960 [ARO10094.1]
  BIZ34_14770 [ARO10976.1]
  BIZ34_07330 [ARO09476.1]
  BIZ34_01655 [ARO08515.1]
  BIZ34_08430 [ARO09674.1]
  BIZ34_05775 [ARO09202.1]
GT4
  BIZ34_10740 [ARO10055.1]
  BIZ34_05050 [ARO09077.1]
  BIZ34_11500 [ARO10191.1]
  BIZ34_08440 [ARO09676.1]
  BIZ34_10145 [ARO09946.1]
  BIZ34_05015 [ARO09071.1]
  BIZ34_04855 [ARO09055.1]
  BIZ34_11505 [ARO10192.1]
  BIZ34_05055 [ARO09078.1]
GT5
  BIZ34_00105 [ARO08226.1]
GT26
  BIZ34_02290 [ARO08620.1]
GT28
  BIZ34_08810 [ARO09741.1]
GT32
  BIZ34_14800 [ARO10982.1]
GT35
  BIZ34_00110 [ARO08227.1]
GT51
  BIZ34_07010 [ARO09421.1]
  BIZ34_05665 [ARO09181.1]
GT111
  BIZ34_14765 [ARO10975.1]
GT119
  BIZ34_08595 [ARO09705.1]
  BIZ34_09625 [ARO10904.1]
CE9
  BIZ34_02280 [ARO08618.1]
CBM34+GH13
  BIZ34_11140 [ARO10127.1]
CBM48+GH13
  BIZ34_00090 [ARO08224.1]
CBM50
  BIZ34_01205 [ARO08428.1]
  BIZ34_09800 [ARO09891.1]
  BIZ34_11515 [ARO10194.1]
  BIZ34_01210 [ARO08429.1]
  BIZ34_15245 [ARO11062.1]
  BIZ34_13825 [ARO10608.1]
  BIZ34_07545 [ARO09514.1]
  BIZ34_11510 [ARO10193.1]
CBM50+CBM50
  BIZ34_08680 [ARO09719.1]
CBM50+GHnc
  BIZ34_12210 [ARO10321.1]
  BIZ34_12215 [ARO10322.1]